Regulon: LOC107824387 targets (part 2 of 2)
Species: Nicotiana tabacum
Database: PlantRegMap

Genes with the motif in their promoter, continued:
LOC107770455, LOC107826845, LOC107798178, LOC107767518, LOC107788042, LOC107780023, LOC107795688, LOC107783335, LOC107798635, LOC107768253, LOC107776475, LOC107798170, LOC107793794, LOC107791141, LOC107830844, LOC107826336, LOC107770378, LOC107777696, LOC107800683, LOC107762057, LOC107810593, LOC107818983, LOC107815991, LOC107768404, LOC107793188,
LOC107806022, LOC107795222, LOC107822660, LOC107775074, LOC107766450, LOC107771717, LOC107828775, LOC107819889, LOC107760084, LOC107762535, LOC107769321, LOC107790110, LOC107822195, LOC107806623, LOC107787530, LOC107800298, LOC107817446, LOC107823717, LOC107809816, LOC107827956, LOC107830393, LOC107781689, LOC107795478, LOC107805093, LOC107782228,
LOC107776491, LOC107801461, LOC107806746, LOC107781573, TRNAW-CCA, LOC107811380, LOC107771905, LOC107804635, LOC107784613, LOC107795487, LOC107829823, LOC107773731, LOC107827064, LOC107824251, LOC107761907, LOC107782648, LOC107805844, LOC107779975, LOC107811722, LOC107780869, LOC107830244, LOC107822577, LOC107824682, LOC107793261, LOC107790968,
LOC107800497, LOC107764965, LOC107795830, LOC107768528, LOC107826444, LOC107805485, LOC107802368, LOC107780089, LOC107776640, LOC107819606, LOC107768710, LOC107810031, LOC107830190, LOC107819225, LOC107814301, orf315, LOC107798453, LOC107828275, LOC107774596, LOC107832542, LOC107794264, LOC107804177, LOC107772939, LOC107763498, LOC107790295,
LOC107791377, LOC107797224, LOC107813856, LOC107789633, LOC107771721, LOC107767067, LOC107818867, LOC107830072, LOC107822742, LOC107793253, LOC107826356, LOC107806132, LOC107818243, LOC107808741, LOC107822884, LOC107814923, LOC107810697, LOC107788139, LOC107766630, LOC107769048, LOC107772292, LOC107761966, LOC107788579, LOC107764941, LOC107798885,
LOC107804301, LOC107804652, LOC107760373, LOC107765706, LOC107771004, LOC107784332, LOC107806533, LOC107802231, LOC107802705, LOC107776852, LOC107761814, LOC107829670, LOC107805340, LOC107761749, LOC107828842, LOC107821813, LOC107773589, LOC107826653, TRNAF-GAA, LOC107802436, LOC107817197, LOC107811787, LOC107775020, LOC107798998, LOC107780933,
LOC107809310, TRNAC-GCA, LOC107826878, LOC107830303, LOC107832823, LOC107820613, LOC107776778, LOC107818801, LOC107779902, LOC107795801, LOC107812033, LOC107765182, LOC107820777, LOC107816606, LOC107796395, LOC107810682, LOC107826984, LOC107809980, LOC107812837, LOC107787420, LOC107817485, LOC107816388, LOC107798713, LOC107763604, LOC107825972,
LOC107814469, LOC107813362, LOC107819290, LOC107789922, LOC107785112, LOC107823076, LOC107807914, LOC107830875, LOC107797281, LOC107760265, LOC107771355, LOC107772126, LOC107765624, LOC107776100, LOC107814700, LOC107762901, LOC107830631, LOC107804610, LOC107778464, LOC107767769, LOC107821206, LOC107785589, LOC107805775, LOC107811701, LOC107771041,
LOC107821266, LOC107804488, LOC107782283, LOC107818865, LOC107775222, LOC107821242, LOC107805272, LOC107803284, LOC107792723, LOC107805641, LOC107771628, LOC107808040, LOC107807305, LOC107827863, LOC107783558, LOC107773647, LOC107825563, LOC107761921, LOC107818798, LOC107783851, LOC107763655, LOC107821493, LOC107816184, LOC107808234, LOC107762149,
LOC107829129, LOC107801023, LOC107809155, LOC107828305, LOC107779953, LOC107813459, LOC107772164, LOC107831363, LOC107771134, LOC107780442, LOC107763420, LOC107824578, LOC107786050, LOC107782079, LOC107788114, LOC107825308, LOC107815237, LOC107797436, LOC107763921, LOC107772321, LOC107821404, LOC107759873, LOC107790434, LOC107825894, LOC107780433,
LOC107781800, LOC107767964, LOC107809970, LOC107821593, LOC107789026, LOC107819007, LOC107792596, LOC107776343, LOC107821899, LOC107813931, LOC107762769, LOC107795072, LOC107818993, LOC107792542, LOC107798432, LOC107776582, LOC107786867, LOC107830058, LOC107812472, LOC107799211, TRNAN-GUU, LOC107781953, LOC107760725, LOC107820706, LOC107831305,
LOC107788520, LOC107788710, LOC107765648, LOC107820284, LOC107768078, LOC107787371, LOC107831668, LOC107825653, LOC107823625, LOC107774634, LOC107782265, LOC107816105, LOC107761413, LOC107786229, LOC107767316, LOC107824500, LOC107778120, LOC107821406, LOC107783972, LOC107790727, LOC107762333, LOC107775346, LOC107831727, LOC107769628, LOC107760190,
LOC107822932, LOC107762044, LOC107798825, LOC107830762, LOC107791680, LOC107828017, LOC107830214, LOC107778042, LOC107769442, LOC107812578, LOC107797680, LOC107767450, LOC107772473, LOC107823687, LOC107821119, LOC107824005, LOC107800284, LOC107815518, LOC107824684, LOC107816402, LOC107819021, LOC107778993, LOC107810039, LOC107821451, LOC107797237,
LOC107815321, LOC107786584, LOC107764315, LOC107794277, LOC107823042, LOC107806825, LOC107788495, LOC107793362, LOC107828839, LOC107777171, LOC107770314, LOC107762514, LOC107768546, LOC107794685, LOC107823360, LOC107800928, LOC107830775, LOC107784687, LOC107800808, LOC107761240, LOC107812902, LOC107778441, LOC107819059, LOC107772531, LOC107777980,
LOC107813908, LOC107819276, LOC107777951, LOC107823257, LOC107793507, LOC107820071, LOC107822038, LOC107797000, LOC107768774, LOC107800058, LOC107783309, LOC107764502, LOC107769946, LOC107766655, LOC107767375, LOC107820820, LOC107819010, LOC107801359, LOC107779852, LOC107783040, LOC107798112, LOC107805930, LOC107784127, LOC107814358, LOC107768804,
LOC107811114, LOC107804787, LOC107797994, LOC107763337, LOC107813936, LOC107819335, LOC107822309, LOC107766041, LOC107810628, LOC107783578, LOC107763703, LOC107767422, LOC107813577, LOC107822765, LOC107795639, LOC107814597, LOC107798300, LOC107764274, LOC107806511, LOC107829261, LOC107770870, LOC107763254, LOC107819526, LOC107822685, LOC107789512,
LOC107805241, LOC107814034, LOC107827484, LOC107808404, LOC107766468, LOC107774303, LOC107790325, LOC107811174, LOC107807735, LOC107808117, LOC107793171, LOC107763597, LOC107793780, LOC107775135, LOC107783293, LOC107783539, LOC107785793, LOC107787468, LOC107787903, LOC107777472, LOC107786457, LOC107790330, LOC107817016, LOC107783887, LOC107827859,
LOC107815480, LOC107827454, LOC107773762, LOC107804015, LOC107761721, LOC107810749, LOC107759260, LOC107783525, LOC107830735, LOC107782463, LOC107794655, LOC107804336, LOC107818685, LOC107802838, LOC107803486, LOC107829054, LOC107819672, LOC107808730, LOC107765728, LOC107826283, LOC107765270, LOC107763997, LOC107808673, LOC107762867, LOC107831673,
LOC107818335, LOC107797480, LOC107770344, LOC107792960, LOC107788004, LOC107804003, LOC107759277, LOC107823775, LOC107812792, LOC107774167, LOC107795054, LOC107794408, LOC107813801, LOC107798583, LOC107787233, LOC107818905, LOC107774046, LOC107765362, LOC107782763, LOC107809966, LOC107790327, LOC107788493, LOC107800307, LOC107773854, LOC107775144,
LOC107779027, LOC107791829, LOC107780393, LOC107789788, LOC107831561, LOC107819372, LOC107787913, LOC107790218, LOC107764097, LOC107799891, LOC107820691, LOC107788629, LOC107785412, LOC107780509, LOC107788805, LOC107762016, LOC107793197, LOC107820484, LOC107820367, LOC107826324, LOC107797758, LOC107768511, LOC107793926, LOC107773293, LOC107819757,
LOC107769518, LOC107811234, LOC107776394, LOC107777942, LOC107799098, LOC107775705, LOC107825923, LOC107816269, LOC107800495, LOC107810900, LOC107771425, LOC107821026, LOC107823054, LOC107822572, LOC107775376, LOC107788501, LOC107776063, LOC107767401, LOC107816672, LOC107780111, LOC107766402, LOC107779542, LOC107772652, LOC107819253, LOC107778087,
LOC107819786, LOC107788965, LOC107769890, LOC107807657, LOC107811763, LOC107780374, LOC107776885, LOC107765299, LOC107796878, LOC107780058, LOC107785752, LOC107806594, LOC107828669, LOC107809094, LOC107794809, LOC107795623, LOC107771021, LOC107773301, LOC107773691, LOC107766369, LOC107787009, LOC107796173, LOC107826152, LOC107789149, LOC107788713,
LOC107798698, LOC107821676, LOC107776493, LOC107791503, LOC107778398, LOC107767350, LOC107783491, LOC107788585, LOC107812282, LOC107829860, LOC107797890, LOC107790630, LOC107804268, LOC107807774, LOC107794391, LOC107785052, LOC107820933, LOC107817455, LOC107818488, LOC107764749, LOC107771912, LOC107765553, LOC107797066, LOC107794513, LOC107782653,
LOC107762164, LOC107789962, LOC107793804, LOC107761054, LOC107807107, LOC107807662, LOC107778348, LOC107784723, LOC107831296, LOC107782036, LOC107778116, LOC107792172, LOC107777929, LOC107784703, LOC107788803, LOC107794065, LOC107763786, LOC107786943, LOC107801057, LOC107785845, LOC107831126, LOC107801313, LOC107832751, LOC107770248, LOC107831780,
LOC107787412, LOC107770182, LOC107790080, LOC107779104, LOC107761569, LOC107826250, LOC107816382, LOC107815755, LOC107794445, LOC107765677, LOC107792815, LOC107799395, LOC107784250, LOC107772003, LOC107800637, LOC107760641, LOC107831717, LOC107830817, LOC107807226, LOC107768215, LOC107809768, LOC107802255, LOC107830633, LOC107779368, LOC107759707,
LOC107803932, LOC107805905, LOC107767209, LOC107792307, LOC107772248, LOC107828701, LOC107785359, LOC107762272, LOC107766809, LOC107761503, LOC107763623, LOC107777231, LOC107796654, LOC107817929, LOC107832788, LOC107781813, LOC107830221, LOC107780538, LOC107768251, LOC107819437, LOC107804735, LOC107796163, LOC107765250, LOC107807116, LOC107779864,
LOC107777164, LOC107776681, LOC107818975, LOC107785411, LOC107796741, LOC107811802, LOC107768188, LOC107812247, LOC107794279, LOC107817893, LOC107765330, LOC107827374, LOC107779447, LOC107821816, LOC107760980, LOC107776960, LOC107822501, LOC107782554, LOC107778058, LOC107792604, LOC107805280, LOC107793273, LOC107812044, LOC107812875, LOC107776671,
LOC107814625, LOC107783407, LOC107800087, LOC107812083, LOC107803718, LOC107802820, LOC107794739, LOC107819953, LOC107765408, LOC107765277, LOC107800751, LOC107809443, LOC107801639, LOC107799609, LOC107791536, LOC107825298, LOC107776851, LOC107814898, LOC107815509, LOC107762987, LOC107776300, LOC107788109, LOC107830679, LOC107809973, LOC107762289,
LOC107786178, LOC107826540, LOC107824536, LOC107769998, LOC107812063, LOC107804349, LOC107807077, LOC107802432, LOC107795324, LOC107822073, LOC107772407, LOC107776733, LOC107771065, LOC107764211, LOC107769564, LOC107829220, LOC107821560, LOC107781408, LOC107831881, LOC107824938, LOC107787982, LOC107816356, LOC107816424, LOC107784076, LOC107825656,
LOC107789474, LOC107760737, LOC107809456, LOC107789430, LOC107824592, LOC107761782, LOC107773234, LOC107821788, LOC107775369, LOC107775246, LOC107816162, LOC107770525, LOC107814743, TRNAE-CUC, LOC107814577, LOC107801911, LOC107775053, LOC107783070, LOC107818518, LOC107780767, LOC107803009, LOC107802918, LOC107825536, LOC107795681, LOC107801954,
LOC107828210, LOC107821979, LOC107778750, LOC107819422, LOC107786503, LOC107795337, LOC107826897, LOC107791658, LOC107824677, LOC107770640, LOC107801750, LOC107816439, LOC107805164, LOC107771158, LOC107807666, LOC107781761, LOC107797989, LOC107808677, LOC107772238, LOC107796597, LOC107774398, LOC107766206, LOC107777478, LOC107807539, LOC107820191,
LOC107813141, LOC107780397, LOC107798260, LOC107804882, LOC107796960, LOC107783086, LOC107814737, LOC107767581, LOC107778883, LOC107810205, LOC107770842, LOC107782551, LOC107780681, LOC107802614, LOC107793960, LOC107814005, LOC107804618, LOC107822849, LOC107775850, LOC107805451, LOC107793027, LOC107760464, LOC107796531, LOC107781822, LOC107782020,
LOC107804864, LOC107782385, LOC107804215, LOC107808063, LOC107808398, LOC107824397, LOC107767159, LOC107794377, LOC107769187, LOC107784665, LOC107806954, LOC107811676, LOC107771135, LOC107762863, LOC107785403, LOC107785303, LOC107769687, LOC107810346, LOC107832433, LOC107827386, LOC107779931, LOC107780371, LOC107823677, LOC107814629, LOC107807110,
LOC107789291, LOC107805724, LOC107772051, LOC107772926, LOC107788141, LOC107791173, LOC107778115, LOC107778893, LOC107814756, LOC107792434, LOC107806259, LOC107771723, LOC107821991, LOC107799383, LOC107767577, LOC107793764, LOC107773334, LOC107771378, LOC107804835, LOC107828035, LOC107763780, LOC107763527, LOC107804837, LOC107823692, LOC107820650,
LOC107802931, LOC107767774, LOC107781442, LOC107763011, LOC107804961, LOC107760428, LOC107822374, LOC107785463, LOC107803323, LOC107760226, LOC107764401, LOC107766628, LOC107772258, LOC107827097, LOC107811210, LOC107778172, LOC107763333, LOC107810650, LOC107827993, LOC107798375, LOC107780412, LOC107772204, LOC107819677, LOC107786258, LOC107825287,
LOC107832731, LOC107793446, LOC107800669, LOC107815080, LOC107822517, LOC107773980, LOC107768059, LOC107811845, LOC107759084, LOC107793892, LOC107816166, LOC107768482, LOC107779919, LOC107782612, LOC107811879, LOC107824518, LOC107809723, LOC107807872, LOC107793350, LOC107769250, LOC107795044, LOC107823796, LOC107827761, LOC107772732, LOC107816417,
LOC107801144, LOC107761390, LOC107784470, LOC107779915, LOC107806275, LOC107826656, LOC107790612, LOC107809983, LOC107779013, LOC107822550, LOC107812074, LOC107789888, LOC107823780, LOC107764891, LOC107817269, LOC107772251, LOC107764022, LOC107818653, LOC107832091, LOC107784404, LOC107803262, LOC107785046, LOC107818364, LOC107821102, LOC107828781,
LOC107801746, LOC107772727, LOC107803455, LOC107826035, LOC107807605, LOC107797288, LOC107795700, LOC107814175, LOC107760597, LOC107808474, LOC107803453, LOC107812717, LOC107767359, LOC107759531, LOC107815232, LOC107767590, LOC107786637, LOC107812854, LOC107818208, LOC107829699, LOC107826732, LOC107774284, LOC107764365, LOC107785639, LOC107799427,
LOC107826856, LOC107777399, LOC107824544, LOC107822942, LOC107796466, LOC107828849, LOC107773540, LOC107761139, LOC107818619, LOC107777620, LOC107773273, LOC107798347, LOC107759504, LOC107832809, LOC107794937, LOC107814415, LOC107759599, LOC107767064, LOC107829226, LOC107819221, LOC107782832, LOC107792425, LOC107790869, LOC107764358, LOC107812483,
LOC107823767, LOC107819045, LOC107767887, LOC107826165, LOC107832275, LOC107825688, LOC107781324, LOC107825293, LOC107799378, LOC107767264, LOC107815293, LOC107777187, LOC107774801, LOC107815833, LOC107795291, LOC107783669, LOC107827802, LOC107764367, LOC107800737, LOC107766054, LOC107816201, LOC107809861, LOC107808906, LOC107774216, LOC107774909,
LOC107789992, LOC107818909, LOC107791770, LOC107830477, LOC107764462, LOC107790579, LOC107824715, LOC107770966, LOC107761514, LOC107767958, LOC107767846, LOC107796336, LOC107797411, LOC107794155, LOC107832167, LOC107793216, LOC107807443, LOC107788933, LOC107766960, LOC107830290, LOC107794335, LOC107808374, LOC107815807, LOC107768802, LOC107822848,
LOC107777421, LOC107804485, LOC107797562, LOC107802628, LOC107766751, LOC107773771, LOC107790001, LOC107764016, LOC107798233, LOC107809403, LOC107814948, LOC107820330, LOC107816211, LOC107786634, LOC107765167, LOC107812496, LOC107829965, LOC107790508, LOC107770167, LOC107783469, LOC107771898, LOC107776392, LOC107794009, LOC107823594, LOC107825712,
LOC107812134, LOC107767146, LOC107821388, LOC107812347, LOC107816146, LOC107792298, LOC107784809, LOC107761869, LOC107813154, LOC107827417, LOC107812899, LOC107796030, orf123, LOC107822785, LOC107826340, LOC107824853, LOC107803403, LOC107800576, LOC107806005, LOC107825797, LOC107762246, LOC107764314, LOC107792059, LOC107760316, LOC107772967,
LOC107792553, LOC107774840, LOC107797909, LOC107778681, LOC107815849, LOC107830519, LOC107791309, LOC107819885, LOC107779665, LOC107785125, LOC107771877, LOC107792892, LOC107771365, LOC107781193, LOC107776386, LOC107759241, LOC107778506, LOC107770405, LOC107763176, LOC107819619, LOC107784188, LOC107801169, LOC107803489, LOC107814017, LOC107767049,
LOC107795640, LOC107829967, LOC107820584, LOC107831091, LOC107769956, LOC107810390, LOC107827569, LOC107764369, LOC107779621, LOC107819874, LOC107772012, LOC107823032, LOC107775549, LOC107763559, LOC107762803, LOC107768946, LOC107813506, LOC107825788, LOC107778585, LOC107761326, LOC107809404, LOC107788007, LOC107772293, LOC107791945, LOC107801795,
LOC107801306, LOC107818846, LOC107814646, LOC107772627, LOC107774890, LOC107777694, LOC107768182, LOC107805426, LOC107787923, LOC107759156, LOC107784047, LOC107765478, LOC107796753, LOC107790074, LOC107762595, LOC107805621, LOC107803311, LOC107815143, LOC107776571, LOC107807472, LOC107797875, LOC107770809, LOC107832438, LOC107766087, LOC107814989,
LOC107771450, LOC107823362, LOC107795208, LOC107796077, LOC107766172, LOC107798623, LOC107767216, LOC107825751, LOC107799652, LOC107822295, LOC107828778, LOC107780356, LOC107770037, LOC107778562, LOC107809479, LOC107799807, LOC107760366, LOC107799320, LOC107824666, LOC107796463, LOC107795436, LOC107819176, LOC107830416, LOC107791662, LOC107803812,
LOC107760847, LOC107797500, LOC107820432, LOC107766763, LOC107801464, LOC107818276, LOC107767973, LOC107809726, LOC107801029, LOC107761601, TRNAV-CAC, LOC107794411, LOC107825543, LOC107784000, LOC107795159, LOC107829964, LOC107794088, LOC107799888, LOC107799459, LOC107780850, LOC107818354, LOC107801073, LOC107765685, LOC107809939, LOC107790602,
LOC107818991, LOC107822929, LOC107762519, LOC107763365, LOC107779131, LOC107802980, LOC107804144, LOC107778992, LOC107816285, LOC107821698, LOC107820554, LOC107765520, LOC107797831, LOC107816325, LOC107776764, LOC107784651, LOC107789371, LOC107761623, LOC107792793, LOC107821365, LOC107767514, LOC107815728, LOC107812938, LOC107785315, LOC107832261,
LOC107766943, LOC107766053, LOC107821124, LOC107801684, LOC107809142, LOC107804893, LOC107799166, LOC107804733, LOC107764049, LOC107782075, LOC107764442, LOC107820612, LOC107783943, LOC107779907, LOC107824816, LOC107811566
